Organism: Anoxybacteroides amylolyticum. Proteins placed by automatic annotation (unreviewed entries).

Other members. Genes: efp (GFC30_2599, A0A160F1T8)

Pathway: polypeptide chain elongation (protein biosynthesis) in Anoxybacteroides amylolyticum.
